Exopolysaccharide biosynthesis - Microbacterium limosum
KEGG pathway mliy00543
Organism: Microbacterium limosum (Prokaryotes > Bacteria > Actinomycetota > Microbacterium)
The steps and any description are KEGG's general ones. This genome's genes are matched to them by orthology.
Class: Metabolism > Glycan biosynthesis and metabolism

Genes:
  RYJ27_01895: glycosyltransferase [K03208]
  RYJ27_01900: acetyltransferase [K03818; EC 2.3.1.-]
  RYJ27_08220: MraY family glycosyltransferase [K02851; EC 2.7.8.33, 2.7.8.35]
  epsC (RYJ27_08240): serine O-acetyltransferase EpsC [K00640; EC 2.3.1.30]
  RYJ27_00820: glycosyltransferase [K13658; EC 2.4.1.251]
